Regulon: LOC107432960 targets
Species: Ziziphus jujuba
Database: PlantRegMap
Product: protein REVEILLE 3
Method: promoter scan with the factor's binding motif, no further support

Genes with the motif in their promoter (399):
LOC107403277 LOC107403382 LOC107403427 LOC107403460 LOC107403479 LOC107403548 LOC107403573 LOC107403602 LOC107403788 LOC107403830 LOC107403906 LOC107404028 LOC107404053 LOC107404225 LOC107404319 LOC107404352 LOC107404418 LOC107404425 LOC107404691 LOC107404738 LOC107404746 LOC107404756 LOC107404770 LOC107404901 LOC107405047
LOC107405114 LOC107405116 LOC107405117 LOC107405305 LOC107405333 LOC107405360 LOC107405581 LOC107405696 LOC107405742 LOC107405803 LOC107405894 LOC107405898 LOC107405949 LOC107406020 LOC107406192 LOC107406251 LOC107406268 LOC107406292 LOC107406380 LOC107406616 LOC107406728 LOC107406913 LOC107407150 LOC107407287 LOC107407296
LOC107407390 LOC107407499 LOC107407650 LOC107407659 LOC107407668 LOC107407780 LOC107408093 LOC107408182 LOC107408797 LOC107408961 LOC107409033 LOC107409084 LOC107409123 LOC107409177 LOC107409317 LOC107409474 LOC107409477 LOC107409759 LOC107409839 LOC107409962 LOC107409970 LOC107409978 LOC107410024 LOC107410062 LOC107410254
LOC107410408 LOC107410431 LOC107410797 LOC107410991 LOC107411031 LOC107411161 LOC107411169 LOC107411211 LOC107411482 LOC107411536 LOC107411544 LOC107411632 LOC107411648 LOC107411715 LOC107411744 LOC107411832 LOC107411845 LOC107411869 LOC107411895 LOC107412333 LOC107412388 LOC107412403 LOC107412411 LOC107412622 LOC107412673
LOC107412687 LOC107412781 LOC107412783 LOC107412786 LOC107412798 LOC107412801 LOC107412806 LOC107412835 LOC107412862 LOC107412900 LOC107412946 LOC107412963 LOC107413032 LOC107413165 LOC107413175 LOC107413205 LOC107413302 LOC107413451 LOC107413454 LOC107413527 LOC107413553 LOC107413579 LOC107413608 LOC107413703 LOC107413730
LOC107413797 LOC107413870 LOC107413981 LOC107414044 LOC107414065 LOC107414287 LOC107414343 LOC107414382 LOC107414420 LOC107414425 LOC107414437 LOC107414449 LOC107414692 LOC107414710 LOC107415012 LOC107415218 LOC107415257 LOC107415279 LOC107415319 LOC107415667 LOC107415850 LOC107415854 LOC107415870 LOC107416133 LOC107416173
LOC107416419 LOC107416422 LOC107416436 LOC107416458 LOC107416459 LOC107416460 LOC107416507 LOC107416565 LOC107416587 LOC107416588 LOC107416622 LOC107416644 LOC107416724 LOC107416869 LOC107416879 LOC107416905 LOC107417025 LOC107417070 LOC107417120 LOC107417168 LOC107417236 LOC107417276 LOC107417288 LOC107417338 LOC107417499
LOC107417587 LOC107417588 LOC107417715 LOC107417751 LOC107417781 LOC107417785 LOC107417786 LOC107417801 LOC107417816 LOC107417983 LOC107418014 LOC107418222 LOC107418254 LOC107418360 LOC107418471 LOC107418521 LOC107418522 LOC107418629 LOC107418650 LOC107418722 LOC107418775 LOC107418793 LOC107418826 LOC107419085 LOC107419146
LOC107419405 LOC107419592 LOC107419595 LOC107419610 LOC107419614 LOC107419616 LOC107419679 LOC107419775 LOC107419780 LOC107419838 LOC107419949 LOC107420000 LOC107420126 LOC107420321 LOC107420340 LOC107420529 LOC107420634 LOC107420780 LOC107420814 LOC107420876 LOC107420987 LOC107420999 LOC107421019 LOC107421020 LOC107421127
LOC107421155 LOC107421188 LOC107421346 LOC107421438 LOC107421584 LOC107421644 LOC107421667 LOC107421704 LOC107421861 LOC107421979 LOC107422000 LOC107422047 LOC107422053 LOC107422058 LOC107422284 LOC107422367 LOC107422476 LOC107422572 LOC107422717 LOC107422926 LOC107423237 LOC107423327 LOC107423562 LOC107423620 LOC107423688
LOC107423796 LOC107423834 LOC107423847 LOC107423848 LOC107424061 LOC107424123 LOC107424326 LOC107424847 LOC107424862 LOC107424886 LOC107424960 LOC107424976 LOC107424988 LOC107425382 LOC107425383 LOC107425415 LOC107425549 LOC107425557 LOC107425783 LOC107425921 LOC107425940 LOC107425953 LOC107425955 LOC107426063 LOC107426074
LOC107426350 LOC107426551 LOC107426658 LOC107426729 LOC107426798 LOC107426818 LOC107426872 LOC107427080 LOC107427198 LOC107427203 LOC107427237 LOC107427522 LOC107427581 LOC107427675 LOC107427740 LOC107427776 LOC107427851 LOC107427979 LOC107428091 LOC107428095 LOC107428501 LOC107428636 LOC107428662 LOC107428680 LOC107428712
LOC107428775 LOC107428806 LOC107428898 LOC107428990 LOC107429069 LOC107429083 LOC107429091 LOC107429145 LOC107429253 LOC107429270 LOC107429287 LOC107429346 LOC107429403 LOC107429472 LOC107429610 LOC107429719 LOC107429801 LOC107429815 LOC107429837 LOC107429841 LOC107429847 LOC107429857 LOC107429927 LOC107429971 LOC107430002
LOC107430128 LOC107430224 LOC107430267 LOC107430300 LOC107430437 LOC107430503 LOC107430506 LOC107430516 LOC107430587 LOC107430648 LOC107430659 LOC107430763 LOC107430863 LOC107430872 LOC107430888 LOC107430942 LOC107430972 LOC107430973 LOC107431122 LOC107431158 LOC107431159 LOC107431446 LOC107431453 LOC107431584 LOC107431743
LOC107431840 LOC107431969 LOC107431972 LOC107432058 LOC107432165 LOC107432192 LOC107432502 LOC107432510 LOC107432571 LOC107432585 LOC107432609 LOC107432643 LOC107432703 LOC107432720 LOC107432747 LOC107432792 LOC107432979 LOC107432981 LOC107432982 LOC107433078 LOC107433154 LOC107433302 LOC107433366 LOC107433433 LOC107433482
LOC107433519 LOC107433528 LOC107433925 LOC107433934 LOC107434230 LOC107434249 LOC107434370 LOC107434562 LOC107434778 LOC107434780 LOC107434945 LOC107434980 LOC107435005 LOC107435036 LOC107435251 LOC107435310 LOC107435412 LOC107435680 LOC107435684 LOC107435759 LOC107435760 LOC107435844 LOC107435969 TRNAC-GCA
